# Steroid degradation - Citrobacter koseri
KEGG pathway cko00984
Organism: Citrobacter koseri (Prokaryotes > Bacteria > Enterobacteria > Citrobacter)
Projected from a reference pathway through KEGG orthologs, so not all of it need apply to this organism.
Class: Metabolism > Xenobiotics biodegradation and metabolism

## Reactions
- 3-[(3aS,4S,5R,7aS)-5-Hydroxy-7a-methyl-1-oxooctahydro-1H-inden-4-yl]-3-oxopropanoyl-CoA => Acetyl-CoA + (3aS,4S,5R,7aS)-5-Hydroxy-7a-methyl-1-oxooctahydro-1H-indene-4-carboxyl-CoA. 3-[(3aS,4S,5R,7aS)-5-Hydroxy-7a-methyl-1-oxooctahydro-1H-inden-4-yl]-3-oxopropanoyl-CoA + CoA <=> (3aS,4S,5R,7aS)-5-Hydroxy-7a-methyl-1-oxooctahydro-1H-indene-4-carboxyl-CoA + Acetyl-CoA (R13479, EC 2.3.1.16). Catalysed by acetyl-CoA acyltransferase: CKO_00187, CKO_00448.
- 9-Carboxy-6-methyl-3,7-dioxononanoyl-CoA => Acetyl-CoA + 7-Carboxy-4-methyl-5-oxoheptanoyl-CoA. 9-Carboxy-6-methyl-3,7-dioxononanoyl-CoA + CoA <=> 7-Carboxy-4-methyl-5-oxoheptanoyl-CoA + Acetyl-CoA (R13483, EC 2.3.1.16). Catalysed by acetyl-CoA acyltransferase: CKO_00187, CKO_00448.
- 3,24-Dioxocholest-4-en-26-oyl-CoA => Propanoyl-CoA + 3-Oxochol-4-en-24-oyl-CoA. 3,24-Dioxocholest-4-en-26-oyl-CoA + CoA <=> 3-Oxochol-4-en-24-oyl-CoA + Propanoyl-CoA (R13467, EC 2.3.1.16). Catalysed by acetyl-CoA acyltransferase: CKO_00187, CKO_00448.
- 3,22-Dioxochol-4-en-24-oyl-CoA => Acetyl-CoA + 3-Oxopregnene-20-carboxyl-CoA. 3,22-Dioxochol-4-en-24-oyl-CoA + CoA <=> 3-Oxopregnene-20-carboxyl-CoA + Acetyl-CoA (R13471, EC 2.3.1.16). Catalysed by acetyl-CoA acyltransferase: CKO_00187, CKO_00448.
